Clusters of the STRING functional association network
Organism: Zea mays
Each line gives the genes, then the name.

A0A1D6EHL0, A0A1D6KQR0, A0A1D6PRL2, K7V3M0_MAIZE, K7W4M8_MAIZE -> PLP-binding barrel, and Thiosulfate transmembrane transporter activity
A0A1D6F282, A0A1D6K3V1, A0A1D6NXR4, B4FKW0_MAIZE, K7UF81_MAIZE -> Uncharacterised conserved protein UCP015417, vWA, and DSBA-like thioredoxin domain
LOC103648642, Cl31945_1, A0A1D6FT99, Gpm316, Pco077290a, A0A1D6GRI9, A0A1D6H5F6, A0A1D6HWB6, A0A1D6IJ27, A0A1D6IP53, A0A1D6IWW3, A0A1D6IXV0, A0A1D6JG25, LOC103630760, A0A1D6JZL5, A0A1D6LF73, A0A1D6M636, A0A1D6ML46, A0A1D6MSB7, Pco155237, A0A1D6NDY9, A0A1D6QIT3, Pco141386, Csu1005, B4FHD3_MAIZE, Pco143734, Pco137067a, Gpm319, B6T238_MAIZE, B6T2K1_MAIZE, B6T323_MAIZE, B6TGT3_MAIZE, Pco107818, B6UGA4_MAIZE, C0HHS3_MAIZE, C4J5E1_MAIZE, C4J9Z7_MAIZE, K7TTB2_MAIZE, K7U372_MAIZE, K7V549_MAIZE -> TIM23 mitochondrial import inner membrane translocase complex, and TIM22 mitochondrial import inner membrane insertion complex
LOC103648642, Cl31945_1, A0A1D6FT99, Gpm316, Pco077290a, A0A1D6H5F6, A0A1D6HWB6, A0A1D6IJ27, A0A1D6IP53, A0A1D6IWW3, A0A1D6IXV0, A0A1D6JG25, LOC103630760, A0A1D6LF73, A0A1D6ML46, Pco155237, A0A1D6NDY9, Pco141386, B4FHD3_MAIZE, Pco143734, Pco137067a, B6T238_MAIZE, B6T323_MAIZE, B6TGT3_MAIZE, B6UGA4_MAIZE, C0HHS3_MAIZE, C4J5E1_MAIZE, C4J9Z7_MAIZE, K7TTB2_MAIZE, K7U372_MAIZE -> TIM23 mitochondrial import inner membrane translocase complex, and Alliinase EGF-like domain
LOC103648642, Cl31945_1, A0A1D6FT99, Pco077290a, A0A1D6HWB6, A0A1D6IJ27, A0A1D6IXV0, A0A1D6JG25, LOC103630760, A0A1D6LF73, A0A1D6ML46, A0A1D6NDY9, Pco141386, Pco143734, Pco137067a, B6T238_MAIZE, B6T323_MAIZE, B6TGT3_MAIZE, B6UGA4_MAIZE, C0HHS3_MAIZE, C4J9Z7_MAIZE, K7TTB2_MAIZE, K7U372_MAIZE -> TIM23 mitochondrial import inner membrane translocase complex
Cl31945_1, A0A1D6FT99, Pco077290a, A0A1D6HWB6, A0A1D6IJ27, A0A1D6IXV0, A0A1D6JG25, LOC103630760, A0A1D6LF73, A0A1D6ML46, A0A1D6NDY9, Pco141386, B6T238_MAIZE, B6T323_MAIZE, B6TGT3_MAIZE, B6UGA4_MAIZE, C0HHS3_MAIZE, C4J9Z7_MAIZE -> TIM23 mitochondrial import inner membrane translocase complex
A0A1D6FT99, Pco077290a, A0A1D6IJ27, A0A1D6IXV0, Pco141386, B6T238_MAIZE, B6T323_MAIZE, B6TGT3_MAIZE, B6UGA4_MAIZE, C0HHS3_MAIZE, C4J9Z7_MAIZE -> TIM23 mitochondrial import inner membrane translocase complex
A0A1D6FT99, A0A1D6IJ27, A0A1D6IXV0, Pco141386, B6UGA4_MAIZE, C4J9Z7_MAIZE -> TIM23 mitochondrial import inner membrane translocase complex
Pco077290a, B6T238_MAIZE, B6T323_MAIZE, B6TGT3_MAIZE, C0HHS3_MAIZE -> TIM23 mitochondrial import inner membrane translocase complex
Cl31945_1, A0A1D6HWB6, LOC103630760, A0A1D6LF73, A0A1D6ML46, A0A1D6NDY9 -> Mixed, incl. Tim44-like, and Alliinase EGF-like domain
A0A1D6GRI9, A0A1D6JZL5, A0A1D6MSB7, Gpm319, Pco107818 -> Mitochondrion targeting sequence binding, and Tim10-like
A0A1D6DUP4, A0A1D6ET60, Pco107819, A0A1D6JAR2, A0A1D6JRN1, LOC103632076, A0A1D6KKB2, A0A1D6KZJ5, A0A1D6KZK4, LOC103630719, Pac1, Umc2048, B6SNB3_MAIZE, B6SQH6_MAIZE, B6U8Z7_MAIZE -> Tim10-like, and Cysteine alpha-hairpin motif superfamily
A0A1D6ET60, Pco107819, A0A1D6JAR2, A0A1D6JRN1, LOC103632076, A0A1D6KKB2, Pac1, B6SNB3_MAIZE, B6SQH6_MAIZE, B6U8Z7_MAIZE -> Tim10-like, and Protein maturation by protein folding
Pco107819, A0A1D6JRN1, Pac1, B6SQH6_MAIZE, B6U8Z7_MAIZE -> Tim10-like, and Erv1 / Alr family
LOC103651391, LOC103647498, A0A1D6EVW4, A0A1D6FS55, LOC100381584, A0A1D6G8W2, A0A1D6HP13, A0A1D6HT53, A0A1D6I618, A0A1D6JZ17, A0A1D6KLB9, LOC100501598, LOC100286085, A0A1D6M5Z7, A0A1D6N6V8, LOC103652775, Pco078615, B6TE36_MAIZE, C0P4D4_MAIZE, K7UKE2_MAIZE, K7UUU7_MAIZE -> Depolymerisation of the Nuclear Lamina, and Phosphatidylinositol transfer activity
LOC103651391, LOC103647498, A0A1D6FS55, LOC100381584, A0A1D6G8W2, A0A1D6HP13, A0A1D6JZ17, A0A1D6KLB9, LOC100501598, A0A1D6M5Z7, A0A1D6N6V8, LOC103652775, Pco078615, B6TE36_MAIZE, K7UKE2_MAIZE, K7UUU7_MAIZE -> Depolymerisation of the Nuclear Lamina, and Phosphatidylinositol transfer activity
LOC103651391, A0A1D6FS55, LOC100381584, A0A1D6G8W2, A0A1D6HP13, A0A1D6KLB9, A0A1D6M5Z7, LOC103652775, Pco078615, K7UUU7_MAIZE -> Depolymerisation of the Nuclear Lamina
LOC103651391, A0A1D6M5Z7, LOC103652775, Pco078615, K7UUU7_MAIZE -> Depolymerisation of the Nuclear Lamina
Vdac1a, A0A1D6FCC2, LOC100285974, LOC103626853, A0A1D6HWA5, Vdac1b, A0A1D6IGR9, A0A1D6JN63, LOC100281095, A0A1D6KWT6, A0A1D6KXK5, A0A1D6M361, A0A1D6M6B9, A0A1D6MP43, LOC103650021, A0A1D6MSW8, A0A1D6MVK6, A0A1D6NUF5, A0A1D6PJM4, B4FAF5_MAIZE, B4FKQ4_MAIZE, B4FM49_MAIZE, B4FX24_MAIZE, B6SJR3_MAIZE, B6SZI8_MAIZE, B6T3V3_MAIZE, B6TAU9_MAIZE, Cl3204_1, C0HFZ5_MAIZE, C4IYM7_MAIZE, K7TLK6_MAIZE, K7UAS7_MAIZE, K7VNQ7_MAIZE, TIDP3511, O80413_MAIZE -> Outer mitochondrial membrane protein complex, and Porin, eukaryotic type
Vdac1a, A0A1D6FCC2, LOC100285974, LOC103626853, A0A1D6IGR9, A0A1D6JN63, LOC100281095, A0A1D6KWT6, A0A1D6KXK5, A0A1D6M361, A0A1D6MP43, LOC103650021, A0A1D6MSW8, A0A1D6MVK6, A0A1D6NUF5, A0A1D6PJM4, B4FAF5_MAIZE, B4FKQ4_MAIZE, B4FM49_MAIZE, B4FX24_MAIZE, B6SJR3_MAIZE, B6T3V3_MAIZE, B6TAU9_MAIZE, Cl3204_1, C0HFZ5_MAIZE, C4IYM7_MAIZE, K7TLK6_MAIZE, K7VNQ7_MAIZE, TIDP3511 -> Outer mitochondrial membrane protein complex, and Porin, eukaryotic type
A0A1D6FCC2, LOC100285974, LOC103626853, A0A1D6IGR9, A0A1D6JN63, LOC100281095, A0A1D6M361, LOC103650021, A0A1D6MSW8, A0A1D6MVK6, A0A1D6NUF5, B4FAF5_MAIZE, B4FKQ4_MAIZE, B4FM49_MAIZE, B6T3V3_MAIZE, Cl3204_1, C0HFZ5_MAIZE, C4IYM7_MAIZE, K7TLK6_MAIZE, K7VNQ7_MAIZE, TIDP3511 -> Outer mitochondrial membrane protein complex, and Porin, eukaryotic type
LOC103626853, A0A1D6IGR9, LOC100281095, LOC103650021, A0A1D6MVK6, A0A1D6NUF5, B4FAF5_MAIZE, B4FKQ4_MAIZE, B4FM49_MAIZE, B6T3V3_MAIZE, Cl3204_1, C0HFZ5_MAIZE, C4IYM7_MAIZE, K7TLK6_MAIZE, K7VNQ7_MAIZE, TIDP3511 -> Outer mitochondrial membrane protein complex, and POTRA domain
LOC103626853, LOC103650021, A0A1D6MVK6, A0A1D6NUF5, B4FM49_MAIZE, B6T3V3_MAIZE, Cl3204_1, C0HFZ5_MAIZE, K7TLK6_MAIZE, K7VNQ7_MAIZE, TIDP3511 -> Outer mitochondrial membrane protein complex
A0A1D6MVK6, A0A1D6NUF5, B4FM49_MAIZE, B6T3V3_MAIZE, Cl3204_1, K7TLK6_MAIZE -> Outer mitochondrial membrane protein complex
A0A096S2Q4, A0A1D6E6R4, A0A1D6E6Y1, A0A1D6E8V8, A0A1D6EAY6, ERD4, A0A1D6FLN2, A0A1D6FQP2, A0A1D6G8M5, A0A1D6GMK7, LOC103626154, A0A1D6H8P8, LOC103627407, A0A1D6HUV6, A0A1D6HX01, A0A1D6I6S7, Pco137410b, A0A1D6JMJ4, LOC103633091, A0A1D6K048, A0A1D6KM82, LOC111590560, Hir3, A0A1D6N3J2, A0A1D6N7E0, A0A1D6NJI2, IDP284, A0A1D6NQL8, A0A1D6P5R0, A0A1D6PVW8, Hir1, B4F988_MAIZE, B4FBY7_MAIZE, Phb4, B4FMX3_MAIZE, B6SL16_MAIZE, B6SXQ2_MAIZE, B6TTQ8_MAIZE, B6UIN8_MAIZE, C0HJ12_MAIZE, C0P5F7_MAIZE, C0PG82_MAIZE, C4IZV8_MAIZE, Phb3, C4J917_MAIZE, K7V321_MAIZE, K7V3I7_MAIZE, K7V5A0_MAIZE, K7VGG8_MAIZE, K7W1M1_MAIZE, PIP2-7, PIP2-6, PIP2-2, STM1, PHB2, PHB1, PIP1-2 -> Mitochondrial calcium ion transport, and Domain associated at C-terminal with AAA
A0A1D6E6R4, A0A1D6E8V8, A0A1D6FLN2, A0A1D6FQP2, A0A1D6G8M5, A0A1D6GMK7, LOC103626154, A0A1D6H8P8, LOC103627407, A0A1D6HUV6, A0A1D6HX01, A0A1D6I6S7, Pco137410b, A0A1D6JMJ4, LOC103633091, A0A1D6KM82, LOC111590560, Hir3, A0A1D6N3J2, A0A1D6N7E0, A0A1D6NJI2, IDP284, A0A1D6NQL8, A0A1D6P5R0, A0A1D6PVW8, Hir1, Phb4, B4FMX3_MAIZE, B6SL16_MAIZE, B6SXQ2_MAIZE, B6TTQ8_MAIZE, B6UIN8_MAIZE, C0HJ12_MAIZE, C0P5F7_MAIZE, C0PG82_MAIZE, C4IZV8_MAIZE, Phb3, C4J917_MAIZE, K7V321_MAIZE, K7V3I7_MAIZE, K7V5A0_MAIZE, K7VGG8_MAIZE, K7W1M1_MAIZE, STM1, PHB2, PHB1 -> Mitochondrial calcium ion transport, and Domain associated at C-terminal with AAA
A0A1D6E6R4, A0A1D6E8V8, A0A1D6FLN2, A0A1D6FQP2, A0A1D6GMK7, LOC103626154, LOC103627407, A0A1D6HUV6, A0A1D6HX01, Pco137410b, A0A1D6JMJ4, LOC103633091, LOC111590560, Hir3, A0A1D6N3J2, A0A1D6NJI2, IDP284, A0A1D6NQL8, A0A1D6P5R0, A0A1D6PVW8, Hir1, Phb4, B6SL16_MAIZE, B6SXQ2_MAIZE, B6TTQ8_MAIZE, B6UIN8_MAIZE, C0HJ12_MAIZE, C0PG82_MAIZE, C4IZV8_MAIZE, Phb3, C4J917_MAIZE, K7V321_MAIZE, K7V3I7_MAIZE, K7V5A0_MAIZE, K7VGG8_MAIZE, K7W1M1_MAIZE, STM1, PHB2, PHB1 -> Mitochondrial calcium ion transport
A0A1D6FLN2, A0A1D6FQP2, A0A1D6GMK7, LOC103626154, A0A1D6HX01, Hir3, A0A1D6NJI2, IDP284, A0A1D6P5R0, A0A1D6PVW8, Hir1, Phb4, B6SXQ2_MAIZE, B6TTQ8_MAIZE, B6UIN8_MAIZE, Phb3, C4J917_MAIZE, K7V321_MAIZE, K7V3I7_MAIZE, K7V5A0_MAIZE, K7VGG8_MAIZE, STM1, PHB2, PHB1 -> Band 7/SPFH domain superfamily, and Peptidase M41
A0A1D6FQP2, LOC103626154, A0A1D6HX01, Hir3, IDP284, A0A1D6P5R0, A0A1D6PVW8, Hir1, Phb4, B6UIN8_MAIZE, Phb3, C4J917_MAIZE, K7V3I7_MAIZE, K7V5A0_MAIZE, K7VGG8_MAIZE, STM1, PHB2, PHB1 -> Band 7/SPFH domain superfamily, and Peptidase M41
A0A1D6FQP2, LOC103626154, A0A1D6HX01, Hir3, Hir1, Phb4, B6UIN8_MAIZE, Phb3, STM1, PHB2, PHB1 -> Band 7/SPFH domain superfamily, and m-AAA complex
A0A1D6FQP2, Hir1, Phb4, Phb3, STM1 -> Prohibitin homologues
A0A1D6E6R4, LOC103627407, A0A1D6HUV6, Pco137410b, LOC103633091, LOC111590560, A0A1D6N3J2, A0A1D6NQL8, B6SL16_MAIZE, C0HJ12_MAIZE, C0PG82_MAIZE, C4IZV8_MAIZE, K7W1M1_MAIZE -> Uniplex complex
A0A1D6E6R4, LOC103627407, Pco137410b, LOC111590560, A0A1D6N3J2, A0A1D6NQL8, C0HJ12_MAIZE, K7W1M1_MAIZE -> Uniplex complex
A0A1D6H8P8, A0A1D6I6S7, A0A1D6KM82, B4FMX3_MAIZE, C0P5F7_MAIZE -> Mixed, incl. Transcription initiation factor TFIID component TAF4, and Peptidase S54, rhomboid
A0A1D6E6Y1, A0A1D6EAY6, ERD4, PIP2-7, PIP1-2 -> Mixed, incl. SPFH domain / Band 7 family, and Protein heterotetramerization
A0A1D6EI06, A0A1D6EIM4, A0A1D6MB29, B4FRU3_MAIZE, TIDP3584 -> Mixed, incl. Protein of unknown function DUF3754, and Proton-transporting ATP synthase complex assembly
A0A1D6GTZ9, A0A1D6HBB2, A0A1D6MLW1, A0A1D6MW14, A0A1D6NI25, B6THD1_MAIZE -> Modulation by host of viral genome replication, and AAA-type ATPase, N-terminal domain
dsy2, ZYP1, NAC78, LOC103643363, A0A1D6L7Y9, A0A1D6M6J5, B4FNA6_MAIZE, B6SMX7_MAIZE, B6TNP7_MAIZE, K7TMK4_MAIZE, LIM7 -> Mostly uncharacterized, incl. Aldolase/RraA, and Regulation of nucleocytoplasmic transport
NAC78, LOC103643363, A0A1D6L7Y9, A0A1D6M6J5, B4FNA6_MAIZE, B6TNP7_MAIZE -> Mixed, incl. Regulation of nucleocytoplasmic transport, and GTP1/OBG domain
LOC103640492, A0A1D6LGE7, A0A1D6MEH0, A0A1D6MEH1, LOC100278618 -> CSC1/OSCA1-like, 7TM region, and Putative S-adenosyl-L-methionine-dependent methyltransferase
